MapMan bin: Cell wall organisation > pectin > modification and degradation > polygalacturonase activities
Species: Brachypodium distachyon
Database: MapMan bin assignment (PLAZA 5.0)
Identifier: 21.3.5.1
Parent bin: Cell wall organisation > pectin > modification and degradation
Child terms with annotated genes: Cell wall organisation > pectin > modification and degradation > polygalacturonase activities > polygalacturonase (QRT2) (2); Cell wall organisation > pectin > modification and degradation > polygalacturonase activities > polygalacturonase (QRT3) (1); Cell wall organisation > pectin > modification and degradation > polygalacturonase activities > polygalacturonase (PGX1) (1); Cell wall organisation > pectin > modification and degradation > polygalacturonase activities > non-catalytic polygalacturonase regulator (2)

Cell wall organisation > pectin > modification and degradation > polygalacturonase activities > polygalacturonase (QRT2) (2):
- LOC100822897 (polygalacturonase ADPG1)
- LOC100823204 (polygalacturonase ADPG1)

Cell wall organisation > pectin > modification and degradation > polygalacturonase activities > polygalacturonase (QRT3) (1):
- LOC100831409 (polygalacturonase QRT3)

Cell wall organisation > pectin > modification and degradation > polygalacturonase activities > polygalacturonase (PGX1) (1):
LOC100821108

Cell wall organisation > pectin > modification and degradation > polygalacturonase activities > non-catalytic polygalacturonase regulator (2):
LOC100825122, LOC100837296
